Organism: Streptococcus equi subsp. equi 4047. Proteins placed by automatic annotation (unreviewed entries).

Sub-pathway: IMP from hypoxanthine
Step 1 of 1: hypoxanthine phosphoribosyltransferase (EC 2.4.2.8). Genes: SEQ_0014 (C0M916)
  GMP + diphosphate = guanine + 5-phospho-alpha-D-ribose 1-diphosphate [RHEA:25424]
  IMP + diphosphate = hypoxanthine + 5-phospho-alpha-D-ribose 1-diphosphate [RHEA:17973]

Pathway: IMP biosynthesis via salvage pathway (purine metabolism) in Streptococcus equi subsp. equi 4047.
